AGORA2 Selenomonas bovis DSM 23594: Tryptophan metabolism
Organism: Selenomonas bovis DSM 23594
8 reactions and 7 genes.

1. anthranilate synthase, EC 4.1.3.27
   chorismate + L-glutamine => anthranilate + L-glutamate + H+ + Pyruvate  (cytosol)
   Genes: F599_RS0108710 and F599_RS0108705

2. anthranilate phosphoribosyltransferase, EC 2.4.2.18
   anthranilate + 5-Phospho-alpha-D-ribose 1-diphosphate => Diphosphate + N-(5-Phospho-D-ribosyl)anthranilate  (cytosol)
   Genes: F599_RS0101100

3. phosphoribosylanthranilate isomerase, EC 5.3.1.24
   N-(5-Phospho-D-ribosyl)anthranilate <=> 1-(2-Carboxyphenylamino)-1-deoxy-D-ribulose 5-phosphate  (cytosol)
   Genes: F599_RS0108680

4. indole-3-glycerol-phosphate synthase, EC 4.1.1.48
   1-(2-Carboxyphenylamino)-1-deoxy-D-ribulose 5-phosphate + H+ => C-(3-Indolyl)-glycerol 3-phosphate + CO2 + H2O  (cytosol)
   Genes: F599_RS0108685

5. tryptophan synthase (indoleglycerol phosphate), EC 4.2.1.20
   C-(3-Indolyl)-glycerol 3-phosphate + L-serine => Glyceraldehyde 3-phosphate + H2O + L-tryptophan  (cytosol)
   Genes: F599_RS0108690 and F599_RS0108695

6. (1S,2R)-1-C-(indol-3-yl)glycerol 3-phosphate, EC 4.2.1.20
   C-(3-Indolyl)-glycerol 3-phosphate <=> Glyceraldehyde 3-phosphate + Indole  (cytosol)
   Genes: F599_RS0108690 and F599_RS0108695

7. tryptophan synthase (indole), EC 4.2.1.122, 4.2.1.20
   Indole + L-serine => H2O + L-tryptophan  (cytosol)
   Genes: F599_RS0108695 and F599_RS0108690

8. anthranilate synthase 2, EC 4.1.3.27
   chorismate + Ammonium => anthranilate + H2O + H+ + Pyruvate  (cytosol)
   Genes: F599_RS0108710 and F599_RS0108705